Pentose phosphate pathway in Phaeovulum veldkampii DSM 11550

Class: Carbohydrate degradation. Proteins placed by automatic annotation (unreviewed entries).

Sub-pathway: D-ribose 5-phosphate from D-ribulose 5-phosphate (non-oxidative stage)
Step 1 of 1: ribose-5-phosphate isomerase (EC 5.3.1.6). Genes: rpiA (C5F46_00665, A0A2T4JN45)
  aldehydo-D-ribose 5-phosphate = D-ribulose 5-phosphate [RHEA:14657]

Sub-pathway: D-glyceraldehyde 3-phosphate and beta-D-fructose 6-phosphate from D-ribose 5-phosphate and D-xylulose 5-phosphate (non-oxidative stage)
Step 2 of 3: transaldolase (EC 2.2.1.2). Genes: fsa (C5F46_09105, A0A2T4JHX6)
  D-sedoheptulose 7-phosphate + D-glyceraldehyde 3-phosphate = D-erythrose 4-phosphate + beta-D-fructose 6-phosphate [RHEA:17053]

Sub-pathway: D-ribulose 5-phosphate from D-glucose 6-phosphate (oxidative stage)
Step 1 of 3: glucose-6-phosphate dehydrogenase (NADP(+)) (EC 1.1.1.49); glucose-6-phosphate dehydrogenase [NAD(P)(+)] (EC 1.1.1.363). Genes: zwf (C5F46_09420, A0A2T4JHQ9)
  D-glucose 6-phosphate + NADP(+) = 6-phospho-D-glucono-1,5-lactone + NADPH + H(+) [RHEA:15841]
Step 2 of 3: 6-phosphogluconolactonase (EC 3.1.1.31). Genes: pgl (C5F46_09425, A0A2T4JHR2)
  6-phospho-D-glucono-1,5-lactone + H2O = 6-phospho-D-gluconate + H(+) [RHEA:12556]
